A KEGG organism pathway
Organism: Mesorhizobium ciceri biovar biserrulae (Prokaryotes > Bacteria > Alphaproteobacteria > Mesorhizobium)
Genes are placed on KEGG's reference pathway by orthology. The organism may not use every step.

## Reactions
  D-Mannose 6-phosphate <=> D-Mannose 1-phosphate (R01818, EC 5.4.2.8). Catalysed by phosphomannomutase / phosphoglucomutase: Mesci_4926.
  D-Fructose => D-Fructose 6-phosphate. ATP + D-Fructose <=> ADP + D-Fructose 6-phosphate (R00760, EC 2.7.1.4). Catalysed by fructokinase: Mesci_4949.
  D-Fructose 6-phosphate => D-Fructose 1,6-bisphosphate. ATP + D-Fructose 6-phosphate <=> ADP + D-Fructose 1,6-bisphosphate (R00756, EC 2.7.1.11). Catalysed by ATP-dependent phosphofructokinase / diphosphate-dependent phosphofructokinase: Mesci_0410.
  D-Fructose 1,6-bisphosphate => D-Fructose 6-phosphate. D-Fructose 1,6-bisphosphate + H2O <=> D-Fructose 6-phosphate + Orthophosphate (R00762, EC 3.1.3.11). Catalysed by fructose-1,6-bisphosphatase I: Mesci_4279; fructose-1,6-bisphosphatase II / sedoheptulose-1,7-bisphosphatase: Mesci_4213.
  D-Fructose 6-phosphate <=> D-Fructose 1,6-bisphosphate. Diphosphate + D-Fructose 6-phosphate <=> Orthophosphate + D-Fructose 1,6-bisphosphate (R00764, EC 2.7.1.90). Catalysed by ATP-dependent phosphofructokinase / diphosphate-dependent phosphofructokinase: Mesci_0410.
  D-Fructose 1,6-bisphosphate <=> D-Glyceraldehyde 3-phosphate. D-Fructose 1,6-bisphosphate <=> Glycerone phosphate + D-Glyceraldehyde 3-phosphate (R01068, EC 4.1.2.13). Catalysed by fructose-bisphosphate aldolase, class I: Mesci_1393; fructose-bisphosphate aldolase, class II: Mesci_4282, Mesci_5178; fructose-bisphosphate aldolase, class I: Mesci_5202.
  D-Glyceraldehyde 3-phosphate <=> Glycerone phosphate (R01015, EC 5.3.1.1). Catalysed by triosephosphate isomerase (TIM): Mesci_3956.
  D-Fructose 1-phosphate <=> Glycerone phosphate + D-Glyceraldehyde (R02568, EC 4.1.2.13). Catalysed by fructose-bisphosphate aldolase, class I: Mesci_1393; fructose-bisphosphate aldolase, class II: Mesci_4282, Mesci_5178; fructose-bisphosphate aldolase, class I: Mesci_5202.
  D-Mannose => D-Mannose 6-phosphate. Protein N(pi)-phospho-L-histidine + D-Mannose <=> Protein histidine + D-Mannose 6-phosphate (R02630, EC 2.7.1.191). Catalysed by mannose PTS system EIIA component: Mesci_0465.
  L-Rhamnose <=> L-Rhamnulose (R02437, EC 5.3.1.14). Catalysed by L-rhamnose isomerase / sugar isomerase: Mesci_5940.
  2-Dehydro-3-deoxy-L-rhamnonate => 2,4-Diketo-3-deoxy-L-fuconate. 2-Dehydro-3-deoxy-L-rhamnonate + NAD+ <=> 2,4-Diketo-3-deoxy-L-fuconate + NADH + H+ (R11339, EC 1.1.1.401). Catalysed by 2-dehydro-3-deoxy-L-rhamnonate dehydrogenase (NAD+): Mesci_0269, Mesci_0299.
  2,4-Diketo-3-deoxy-L-fuconate => (S)-Lactate. 2,4-Diketo-3-deoxy-L-fuconate + H2O <=> (S)-Lactate + Pyruvate (R10691, EC 3.7.1.26). Catalysed by 2,4-didehydro-3-deoxy-L-rhamnonate hydrolase: Mesci_0703.
  D-Sorbitol <=> D-Fructose. D-Sorbitol + NAD+ <=> D-Fructose + NADH + H+ (R00875, EC 1.1.1.-). Catalysed by galactitol 2-dehydrogenase / sorbitol dehydrogenase: Mesci_0549.
  alpha-D-Glucose <=> D-Fructose (R00878, EC 5.3.1.5). Catalysed by xylose isomerase: Mesci_0418, Mesci_1361.
  D-Sorbitol => Sorbitol 6-phosphate. Protein N(pi)-phospho-L-histidine + D-Sorbitol <=> Protein histidine + Sorbitol 6-phosphate (R05820, EC 2.7.1.198). Catalysed by glucitol/sorbitol PTS system EIIA component: Mesci_1479; glucitol/sorbitol PTS system EIIB component: Mesci_1478; glucitol/sorbitol PTS system EIIC component: Mesci_1477.
  L-Fuculose 1-phosphate => (S)-Lactaldehyde + Glycerone phosphate. L-Fuculose 1-phosphate <=> Glycerone phosphate + (S)-Lactaldehyde (R02262, EC 4.1.2.17). Catalysed by L-fuculose-phosphate aldolase: Mesci_0262.
  L-Fucose => L-Fucono-1,5-lactone. L-Fucose + NAD+ <=> L-Fucono-1,5-lactone + NADH + H+ (R08926, EC 1.1.1.122). Catalysed by D-threo-aldose 1-dehydrogenase: Mesci_1685, Mesci_4416.
  2-Dehydro-3-deoxy-L-fuconate => 2,4-Diketo-3-deoxy-L-fuconate. 2-Dehydro-3-deoxy-L-fuconate + NAD+ <=> 2,4-Diketo-3-deoxy-L-fuconate + NADH + H+ (R10690, EC 1.1.1.434). Catalysed by 2-dehydro-3-deoxy-L-fuconate 4-dehydrogenase: Mesci_0702.
  alpha-L-Fucopyranose <=> beta-L-Fucopyranose (R10764, EC 5.1.3.29). Catalysed by L-fucose mutarotase: Mesci_4409, Mesci_4948.
  Mannitol <=> D-Fructose. Mannitol + NAD+ <=> D-Fructose + NADH + H+ (R00868, EC 1.1.1.67). Catalysed by mannitol 2-dehydrogenase: Mesci_0550.
  D-Mannitol 1-phosphate <=> Mannitol. D-Mannitol 1-phosphate + H2O <=> Mannitol + Orthophosphate (R02167, EC 3.1.3.22). Catalysed by mannitol-1-/sugar-/sorbitol-6-phosphatase: Mesci_1157.

Name of this pathway: Fructose and mannose metabolism - Mesorhizobium ciceri biovar biserrulae
KEGG pathway mci00051
Class: Metabolism > Carbohydrate metabolism
